Organism: Chryseobacterium indologenes AA5, genome GCF_002025665.1 (Bacteroidota); 9 of 9 orthologous groups of one pathway present.

- LpxA, Acyl-[acyl carrier protein]--UDP-N-acetylglucosamine O-acyltransferase (COG1043; EC 2.3.1.129): BUE84_RS18075 (WP_062674059.1, 264 aa)
- LpxC, UDP-3-O-acyl-N-acetylglucosamine deacetylase (COG0774; EC 3.5.1.108): BUE84_RS18080 (WP_079242904.1, 465 aa)
- LpxD, UDP-3-O-[3-hydroxymyristoyl] glucosamine N-acyltransferase (COG1044; EC 2.3.1.191): BUE84_RS18065 (WP_062674061.1, 300 aa), BUE84_RS18085 (WP_079242905.1, 343 aa)
- LpxB, Lipid A disaccharide synthetase (COG0763; EC 2.4.1.182): BUE84_RS20620 (WP_079243307.1, 367 aa)
- LpxK, Tetraacyldisaccharide-1-P 4'-kinase (Lipid A 4'-kinase) (COG1663; EC 2.7.1.130): BUE84_RS20130 (WP_079243242.1, 341 aa)
- KdsA, 3-deoxy-D-manno-octulosonic acid (KDO) 8-phosphate synthase (COG2877; EC 2.5.1.55): BUE84_RS11835 (WP_079241809.1, 269 aa)
- KdsB, CMP-2-keto-3-deoxyoctulosonic acid synthetase (COG1212; EC 2.7.7.38): BUE84_RS11950 (WP_079241825.1, 240 aa)
- KdtA, 3-deoxy-D-manno-octulosonic-acid transferase (COG1519; EC 2.4.99.12;EC 2.4.99.13): BUE84_RS20780 (WP_079243331.1, 412 aa)
- LpxP, Palmitoleoyl-ACP: Kdo2-lipid-IV acyltransferase (COG1560; EC 2.3.1.242): BUE84_RS12360 (WP_079241881.1, 294 aa)

Pathway or system: Lipid A biosynthesis.
